RNA biosynthesis > transcriptional regulation > Homeobox  transcription factor superfamily > transcription factor (HD-ZIP IV)
Daucus carota, MapMan bin assignment (PLAZA 5.0)

Identifier: 15.5.3.3
Parent bin: RNA biosynthesis > transcriptional regulation > Homeobox  transcription factor superfamily

Genes assigned to this bin (25):
DCAR_010210, DCAR_008230, DCAR_004201, DCAR_016210, DCAR_014738, DCAR_009356, DCAR_021815, DCAR_023260, DCAR_016046, DCAR_006910, DCAR_008592, DCAR_014006, DCAR_026333, DCAR_008130, DCAR_027760, DCAR_004202, DCAR_020237, DCAR_004258, DCAR_018183, DCAR_027763, DCAR_026332, DCAR_022535, DCAR_021180, DCAR_010321, DCAR_007570
